Carnitine metabolism in Thermohalobaculum xanthum

Class: Amine and polyamine metabolism. Proteins placed by automatic annotation (unreviewed entries).

Member: carnitine 3-dehydrogenase (EC 1.1.1.108). Genes: H0I76_16180 (A0A8J7SG12)
  carnitine + NAD(+) = 3-dehydrocarnitine + NADH + H(+) [RHEA:19265]
